Thiamine metabolism - Methanobrevibacter olleyae
KEGG pathway mol00730
Organism: Methanobrevibacter olleyae (Prokaryotes > Archaea > Methanobacteriota > Methanobrevibacter)
The steps and any description are KEGG's general ones. This genome's genes are matched to them by orthology.
Class: Metabolism > Metabolism of cofactors and vitamins

[Thiamine salvage pathway, HMP/HET => TMP (module M00899, complete in this genome)]
1) 5-(2-Hydroxyethyl)-4-methylthiazole => 4-Methyl-5-(2-phosphooxyethyl)thiazole. ATP + 5-(2-Hydroxyethyl)-4-methylthiazole <=> ADP + 4-Methyl-5-(2-phosphooxyethyl)thiazole (R04448, EC 2.7.1.50). Catalysed by hydroxyethylthiazole kinase: YLM1_1280.
2) New starting compound: 4-Amino-5-hydroxymethyl-2-methylpyrimidine => 4-Amino-2-methyl-5-(phosphooxymethyl)pyrimidine. ATP + 4-Amino-5-hydroxymethyl-2-methylpyrimidine <=> ADP + 4-Amino-2-methyl-5-(phosphooxymethyl)pyrimidine (R03471, EC 2.7.1.49). Catalysed by hydroxymethylpyrimidine/phosphomethylpyrimidine kinase: YLM1_0511.
3) 4-Amino-2-methyl-5-(phosphooxymethyl)pyrimidine => 4-Amino-5-hydroxymethyl-2-methylpyrimidine diphosphate. ATP + 4-Amino-2-methyl-5-(phosphooxymethyl)pyrimidine <=> ADP + 4-Amino-5-hydroxymethyl-2-methylpyrimidine diphosphate (R04509, EC 2.7.4.7). Catalysed by hydroxymethylpyrimidine/phosphomethylpyrimidine kinase: YLM1_0511.
4) 4-Amino-5-hydroxymethyl-2-methylpyrimidine diphosphate + 4-Methyl-5-(2-phosphooxyethyl)thiazole => Thiamin monophosphate. 4-Amino-5-hydroxymethyl-2-methylpyrimidine diphosphate + 4-Methyl-5-(2-phosphooxyethyl)thiazole <=> Diphosphate + Thiamin monophosphate (R03223, EC 2.5.1.3). Catalysed by thiamine-phosphate pyrophosphorylase: YLM1_1279.

[Thiamine biosynthesis, prokaryotes, AIR (+ DXP/tyrosine) => TMP/TPP (module M00127, partly present)]
1) Sulfur-carrier protein => Adenylyl-[sulfur-carrier protein]. Reaction R07459. No gene is listed for this step.
2) Adenylyl-[sulfur-carrier protein] => Thiocarboxy-[sulfur-carrier protein]. [Enzyme]-S-sulfanylcysteine + Adenylyl-[sulfur-carrier protein] + Reduced acceptor <=> AMP + Thiocarboxy-[sulfur-carrier protein] + [Enzyme]-cysteine + Acceptor (R07461, EC 2.8.1.4). Catalysed by tRNA uracil 4-sulfurtransferase: YLM1_0165.
3) New starting compound: L-Tyrosine => Iminoglycine. Reaction R10246. No gene is listed for this step.
4) 1-Deoxy-D-xylulose 5-phosphate + Iminoglycine + Thiocarboxy-[sulfur-carrier protein] => 2-[(2R,5Z)-2-Carboxy-4-methylthiazol-5(2H)-ylidene]ethyl phosphate. Reaction R10247. No gene is listed for this step.
5) 2-[(2R,5Z)-2-Carboxy-4-methylthiazol-5(2H)-ylidene]ethyl phosphate => 2-(2-Carboxy-4-methylthiazol-5-yl)ethyl phosphate. Reaction R09977. No gene is listed for this step.
6) New starting compound: Aminoimidazole ribotide => 4-Amino-2-methyl-5-(phosphooxymethyl)pyrimidine. Aminoimidazole ribotide + S-Adenosyl-L-methionine <=> 4-Amino-2-methyl-5-(phosphooxymethyl)pyrimidine + 5'-Deoxyadenosine + L-Methionine + Formate + CO (R03472, EC 4.1.99.17). Catalysed by phosphomethylpyrimidine synthase: YLM1_0016, YLM1_0120.
7) 4-Amino-2-methyl-5-(phosphooxymethyl)pyrimidine => 4-Amino-5-hydroxymethyl-2-methylpyrimidine diphosphate. Reaction R04509 (YLM1_0511), as in step 3 of module M00899.
8) 4-Amino-5-hydroxymethyl-2-methylpyrimidine diphosphate + 2-(2-Carboxy-4-methylthiazol-5-yl)ethyl phosphate => Thiamin monophosphate. 4-Amino-5-hydroxymethyl-2-methylpyrimidine diphosphate + 2-(2-Carboxy-4-methylthiazol-5-yl)ethyl phosphate <=> Thiamin monophosphate + Diphosphate + CO2 (R10712, EC 2.5.1.3). Catalysed by thiamine-phosphate pyrophosphorylase: YLM1_1279.
9) Thiamin monophosphate => Thiamin diphosphate. ATP + Thiamin monophosphate <=> ADP + Thiamin diphosphate (R00617, EC 2.7.4.16). Catalysed by thiamine-monophosphate kinase: YLM1_1631.

[Further reactions]
  Thiamin diphosphate => Thiamin triphosphate. Thiamin diphosphate + ADP <=> Thiamin triphosphate + AMP (R11319, EC 2.7.4.3). Catalysed by adenylate kinase: YLM1_0462.
  [Enzyme]-cysteine + L-Cysteine => [Enzyme]-S-sulfanylcysteine. [Enzyme]-cysteine + L-Cysteine <=> [Enzyme]-S-sulfanylcysteine + L-Alanine (R07460, EC 2.8.1.7). Catalysed by cysteine desulfurase: YLM1_1054.

[Modules complete in this genome]
  Thiamine salvage pathway, HMP/HET => TMP (M00899)
